Peptidyl-diphthamide biosynthesis in Mus spicilegus

Class: Protein modification. Proteins placed by automatic annotation (unreviewed entries).

Member: diphthine--ammonia ligase (EC 6.3.1.14). Genes: ENSMSIG00000001537.1 (A0A8C6G798)
  diphthine-[translation elongation factor 2] + NH4(+) + ATP = diphthamide-[translation elongation factor 2] + AMP + diphosphate + H(+) [RHEA:19753]
Member: 2-(3-amino-3-carboxypropyl)histidine synthase (EC 2.5.1.108). Genes: ENSMSIG00000023847.1 (A0A8C6HWT3)
  L-histidyl-[translation elongation factor 2] + S-adenosyl-L-methionine = 2-[(3S)-amino-3-carboxypropyl]-L-histidyl-[translation elongation factor 2] + S-methyl-5'-thioadenosine + H(+) [RHEA:36783]
Member: diphthine methyl ester synthase (EC 2.1.1.314). Genes: ENSMSIG00000005061.1 (A0A8C6GGK7)
  2-[(3S)-amino-3-carboxypropyl]-L-histidyl-[translation elongation factor 2] + 4 S-adenosyl-L-methionine = diphthine methyl ester-[translation elongation factor 2] + 4 S-adenosyl-L-homocysteine + 3 H(+) [RHEA:42652]
Other members. Genes: ENSMSIG00000015055.1 (A0A8C6MWK5)
